Organism: Rattus norvegicus (translated from human by orthology)

Regulation collected from pathway and interaction resources:
Binding partners, no direction known: A0A8I5YC12 [HPRD, SPIKE; PMID 16169070, 17145710]; A0A8I6A5Y4 [HPRD, SPIKE; PMID 16169070, 17145710]; A6HGE1 [HPRD, SPIKE; PMID 16169070, 17145710]; A6HZB5 [HPRD, SPIKE; PMID 16169070, 17145710]; A6IS14 [HPRD, SPIKE; PMID 16169070, 17145710]; Atg2a [SPIKE; PMID 20562859]; Gtf3c1 [HPRD, SPIKE; PMID 16169070, 17145710]; Ptn [HPRD, SPIKE; PMID 16169070, 17145710]; Ttc4 [HINT, IntAct; PMID 33961781]

Target: Hgh1
Identifier: Q6AY79
Protein name: Co-chaperone protein HGH1 homolog